Pathway: Pantothenate and CoA biosynthesis - Sphingomonas changnyeongensis
KEGG pathway schy00770
Organism: Sphingomonas changnyeongensis (Prokaryotes > Bacteria > Alphaproteobacteria > Sphingomonas)
The steps and any description are KEGG's general ones. This genome's genes are matched to them by orthology.
Class: Metabolism > Metabolism of cofactors and vitamins

Pantothenate biosynthesis, valine/L-aspartate => pantothenate (module M00119, partly present):
Step 1: L-Valine <=> 3-Methyl-2-oxobutanoic acid. L-Valine + 2-Oxoglutarate <=> 3-Methyl-2-oxobutanoic acid + L-Glutamate (R01214, EC 2.6.1.42). Catalysed by branched-chain amino acid aminotransferase: GVO57_12300.
Step 2: 3-Methyl-2-oxobutanoic acid => 2-Dehydropantoate. 5,10-Methylenetetrahydrofolate + 3-Methyl-2-oxobutanoic acid + H2O <=> Tetrahydrofolate + 2-Dehydropantoate (R01226, EC 2.1.2.11). Catalysed by 3-methyl-2-oxobutanoate hydroxymethyltransferase: panB (GVO57_07780).
Step 3: 2-Dehydropantoate <=> (R)-Pantoate. Reaction R02472. No gene is listed for this step.
Step 4: New starting compound: L-Aspartate => beta-Alanine. Reaction R00489. No gene is listed for this step.
Step 5: (R)-Pantoate + beta-Alanine => Pantothenate. ATP + (R)-Pantoate + beta-Alanine <=> AMP + Diphosphate + Pantothenate (R02473, EC 6.3.2.1). Catalysed by pantoate--beta-alanine ligase: GVO57_01235.

Coenzyme A biosynthesis, pantothenate => CoA (module M00120, partly present):
Step 1: Pantothenate => D-4'-Phosphopantothenate. ATP + Pantothenate <=> ADP + D-4'-Phosphopantothenate (R03018, EC 2.7.1.33). Catalysed by type III pantothenate kinase: GVO57_07095.
Step 2: D-4'-Phosphopantothenate => (R)-4'-Phosphopantothenoyl-L-cysteine. Reaction R04230 or R04231. No gene is listed for this step.
Step 3: (R)-4'-Phosphopantothenoyl-L-cysteine => Pantetheine 4'-phosphate. Reaction R03269. No gene is listed for this step.
Step 4: Pantetheine 4'-phosphate <=> Dephospho-CoA. ATP + Pantetheine 4'-phosphate <=> Diphosphate + Dephospho-CoA (R03035, EC 2.7.7.3). Catalysed by pantetheine-phosphate adenylyltransferase: coaD (GVO57_04835).
Step 5: Dephospho-CoA => CoA. ATP + Dephospho-CoA <=> ADP + CoA (R00130, EC 2.7.1.24). Catalysed by dephospho-CoA kinase: coaE (GVO57_03410).

Further reactions:
* 3-Aminopropanal => beta-Alanine. 3-Aminopropanal + NAD+ + H2O <=> beta-Alanine + NADH + H+ (R00904, EC 1.2.1.3). Catalysed by aldehyde dehydrogenase (NAD+): GVO57_08870.
* Pantetheine 4'-phosphate <=> Dephospho-CoA. Dephospho-CoA + H2O <=> Pantetheine 4'-phosphate + AMP (R03036, EC 3.6.1.9). Catalysed by nucleoside triphosphate diphosphatase: mazG (GVO57_10580).
* CoA + Apo-[acyl-carrier protein] => Acyl-carrier protein + Adenosine 3',5'-bisphosphate. CoA + Apo-[acyl-carrier protein] <=> Adenosine 3',5'-bisphosphate + Acyl-carrier protein (R01625, EC 2.7.8.7). Catalysed by holo-[acyl-carrier protein] synthase: GVO57_02690.
* Pyruvate => (S)-2-Acetolactate. (S)-2-Acetolactate + CO2 <=> 2 Pyruvate (R00226, EC 2.2.1.6). Catalysed by acetolactate synthase I/II/III large subunit: GVO57_11475; acetolactate synthase I/III small subunit: ilvN (GVO57_12485).
* (S)-2-Acetolactate => (R)-2,3-Dihydroxy-3-methylbutanoate. (R)-2,3-Dihydroxy-3-methylbutanoate + NADP+ <=> (S)-2-Acetolactate + NADPH + H+ (R04439, EC 1.1.1.86). Catalysed by ketol-acid reductoisomerase: ilvC (GVO57_12490).
* (R)-2,3-Dihydroxy-3-methylbutanoate => 3-Methyl-2-oxobutanoic acid. (R)-2,3-Dihydroxy-3-methylbutanoate <=> 3-Methyl-2-oxobutanoic acid + H2O (R04441, EC 4.2.1.9). Catalysed by dihydroxy-acid dehydratase: ilvD (GVO57_08185).
* Pantetheine => Pantetheine 4'-phosphate. ATP + Pantetheine <=> ADP + Pantetheine 4'-phosphate (R02971, EC 2.7.1.33). Catalysed by type III pantothenate kinase: GVO57_07095.
* N-((R)-Pantothenoyl)-L-cysteine => (R)-4'-Phosphopantothenoyl-L-cysteine. ATP + N-((R)-Pantothenoyl)-L-cysteine <=> ADP + (R)-4'-Phosphopantothenoyl-L-cysteine (R04391, EC 2.7.1.33). Catalysed by type III pantothenate kinase: GVO57_07095.

Modules complete in this genome:
* Valine/isoleucine biosynthesis, pyruvate => valine / 2-oxobutanoate => isoleucine (M00019)
